RNA processing > pre-mRNA splicing > U2-type-intron-specific major spliceosome > U2 small nuclear ribonucleoprotein particle (snRNP) > splicing factor 3A complex > component SF3A3
Magnolia biondii, MapMan bin assignment (PLAZA 5.0)

Identifier: 16.2.1.2.3.3
Parent bin: RNA processing > pre-mRNA splicing > U2-type-intron-specific major spliceosome > U2 small nuclear ribonucleoprotein particle (snRNP) > splicing factor 3A complex

Genes assigned to this bin (1):
- MBI07_g07099_MAGBIO
